Acetyl-CoA biosynthesis in Leeia aquatica

Class: Metabolic intermediate biosynthesis. Proteins placed by automatic annotation (unreviewed entries).

Sub-pathway: acetyl-CoA from acetate
Step 1 of 2: acetate kinase (EC 2.7.2.1). Genes: ackA (HF682_02000, A0A847RVT6)
  acetate + ATP = acetyl phosphate + ADP [RHEA:11352]
